DNA replication in Hippocampus comes

Class: Genetic information processing. Proteins placed by automatic annotation (unreviewed entries).

Member: ribonucleoside-diphosphate reductase (EC 1.17.4.1). Genes: ENSHCOG00000007337.1 (A0A3Q2YQ89), ENSHCOG00000005527.1 (A0A3Q3D6H8)
  a 2'-deoxyribonucleoside 5'-diphosphate + [thioredoxin]-disulfide + H2O = a ribonucleoside 5'-diphosphate + [thioredoxin]-dithiol [RHEA:23252]
